Organism: Calamus simplicifolius
Source: MapMan bin assignment (PLAZA 5.0)

Genes assigned to this bin (4):
CALSI_Maker00001438, CALSI_Maker00026810, CALSI_Maker00033511, CALSI_Maker00044408

MapMan bin: Nucleotide metabolism > purines > extracellular ATP > adenine uptake transporter (AZG)
Identifier: 6.1.6.5
Parent bin: Nucleotide metabolism > purines > extracellular ATP
